L-isoleucine biosynthesis in Streptomyces chartreusis

Class: Amino-acid biosynthesis. Proteins placed by automatic annotation (unreviewed entries).

Sub-pathway: 2-oxobutanoate from pyruvate
Step 1 of 3: (R)-citramalate synthase (EC 2.3.3.21). Genes: HUT05_14740 (A0A7H8T649)
  pyruvate + acetyl-CoA + H2O = (3R)-citramalate + CoA + H(+) [RHEA:19045]

Sub-pathway: L-isoleucine from 2-oxobutanoate
Step 1 of 4: acetolactate synthase (EC 2.2.1.6). Genes: HUT05_14850 (A0A7H8T4X3), ilvN (HUT05_14845, A0A7H8T661)
  2 pyruvate + H(+) = (2S)-2-acetolactate + CO2 [RHEA:25249]
Step 2 of 4: ketol-acid reductoisomerase (NADP(+)) (EC 1.1.1.86); ketol-acid reductoisomerase [NAD(P)(+)] (EC 1.1.1.383). Genes: ilvC (HUT05_14840, A0A7H8T4Y3)
  (2R)-2,3-dihydroxy-3-methylbutanoate + NADP(+) = (2S)-2-acetolactate + NADPH + H(+) [RHEA:22068]
  (2R,3R)-2,3-dihydroxy-3-methylpentanoate + NADP(+) = (S)-2-ethyl-2-hydroxy-3-oxobutanoate + NADPH + H(+) [RHEA:13493]
Step 3 of 4: dihydroxy-acid dehydratase (EC 4.2.1.9). Genes: ilvD (HUT05_21130, A0A7H8T8B2)
  (2R)-2,3-dihydroxy-3-methylbutanoate = 3-methyl-2-oxobutanoate + H2O [RHEA:24809]
  (2R,3R)-2,3-dihydroxy-3-methylpentanoate = (S)-3-methyl-2-oxopentanoate + H2O [RHEA:27694]
Step 4 of 4: branched-chain-amino-acid transaminase (EC 2.6.1.42). Genes: HUT05_14775 (A0A7H8T4U0)
  L-valine + 2-oxoglutarate = 3-methyl-2-oxobutanoate + L-glutamate [RHEA:24813]
  L-leucine + 2-oxoglutarate = 4-methyl-2-oxopentanoate + L-glutamate [RHEA:18321]
  L-isoleucine + 2-oxoglutarate = (S)-3-methyl-2-oxopentanoate + L-glutamate [RHEA:24801]
